# Sulfur metabolism - Alteromonas sp. Mac2
KEGG pathway alz00920
Organism: Alteromonas sp. Mac2 (Prokaryotes > Bacteria > other Gammaproteobacteria > Alteromonas)
Projected from a reference pathway through KEGG orthologs, so not all of it need apply to this organism.
Class: Metabolism > Energy metabolism

Sulfur is an essential element for life and the metabolism of organic sulfur compounds plays an important role in the global sulfur cycle. Sulfur occurs in various oxidation states ranging from +6 in sulfate to -2 in sulfide (H2S). Sulfate reduction can occur in both an energy consuming assimilatory pathway and an energy producing dissimilatory pathway. The assimilatory pathway, which is found in a wide range of organisms, produces reduced sulfur compounds for the biosynthesis of S-containing amino acids and does not lead to direct excretion of sulfide. In the dissimilatory pathway, which is restricted to obligatory anaerobic bacterial and archaeal lineages, sulfate (or sulfur) is the terminal electron acceptor of the respiratory chain producing large quantities of inorganic sulfide. Both pathways start from the activation of sulfate by reaction with ATP to form adenylyl sulfate (APS). In the assimilatory pathway APS is converted to 3'-phosphoadenylyl sulfate (PAPS) and then reduced to sulfite, and sulfite is further reduced to sulfide by the assimilatory sulfite reductase. In the dissimilatory pathway APS is directly reduced to sulfite, and sulfite is further reduced to sulfide by the dissimilatory sulfite reductase. The capacity for oxidation of sulfur is quite widespread among bacteria and archaea, comprising phototrophs and chemolithoautotrophs. The SOX (sulfur-oxidation) system is a well-known sulfur oxidation pathway and is found in both photosynthetic and non-photosynthetic sulfur-oxidizing bacteria. Green sulfur bacteria and purple sulfur bacteria carry out anoxygenic photosynthesis with reduced sulfur compounds such as sulfide and elemental sulfur, as well as thiosulfate (in some species with the SOX system), as the electron donor for photoautotrophic growth. In some chemolithoautotrophic sulfur oxidizers (such as Thiobacillus denitrificans), it has been suggested that dissimilatory sulfur reduction enzymes operate in the reverse direction, forming a sulfur oxidation pathway from sulfite to APS and then to sulfate.

Assimilatory sulfate reduction, sulfate => H2S (module M00176, complete in this genome):
1. Sulfate <=> Adenylyl sulfate. ATP + Sulfate <=> Diphosphate + Adenylyl sulfate (R00529, EC 2.7.7.4). Catalysed by sulfate adenylyltransferase subunit 1: AV940_08925; sulfate adenylyltransferase subunit 2: AV940_08910.
2. Adenylyl sulfate => 3'-Phosphoadenylyl sulfate. ATP + Adenylyl sulfate <=> ADP + 3'-Phosphoadenylyl sulfate (R00509, EC 2.7.1.25). Catalysed by adenylylsulfate kinase: AV940_08915.
3. 3'-Phosphoadenylyl sulfate => Sulfite. Thioredoxin + 3'-Phosphoadenylyl sulfate <=> Thioredoxin disulfide + Sulfite + Adenosine 3',5'-bisphosphate (R02021, EC 1.8.4.8). Catalysed by phosphoadenosine phosphosulfate reductase: AV940_16585.
4. Sulfite <=> Hydrogen sulfide. Hydrogen sulfide + 3 NADP+ + 3 H2O <=> Sulfite + 3 NADPH + 3 H+ (R00858, EC 1.8.1.2). Catalysed by sulfite reductase (NADPH) flavoprotein alpha-component: AV940_17780, AV940_16595; sulfite reductase (NADPH) hemoprotein beta-component: AV940_16590.

Cysteine biosynthesis, serine => cysteine (module M00021, complete in this genome):
1. L-Serine => O-Acetyl-L-serine. L-Serine + Acetyl-CoA <=> O-Acetyl-L-serine + CoA (R00586, EC 2.3.1.30). Catalysed by serine O-acetyltransferase: cysE (AV940_01060), AV940_13315, AV940_07345, AV940_13495.
2. O-Acetyl-L-serine + Hydrogen sulfide => L-Cysteine. O-Acetyl-L-serine + Hydrogen sulfide <=> L-Cysteine + Acetate (R00897, EC 2.5.1.47). Catalysed by cysteine synthase: AV940_05975, AV940_17420.

Further reactions:
* 3-(Methylthio)propanoyl-CoA => 3-(Methylthio)acryloyl-CoA. 3-(Methylthio)propanoyl-CoA + Acceptor <=> 3-(Methylthio)acryloyl-CoA + Reduced acceptor (R11130, EC 1.3.99.41). Catalysed by 3-(methylsulfanyl)propanoyl-CoA dehydrogenase: AV940_02800, AV940_03530.
* Thiosulfate => Sulfate. Thiosulfate + 5 H2O + 8 Ferricytochrome c <=> 2 Sulfate + 8 Ferrocytochrome c + 10 H+ (R10151). Catalysed by L-cysteine S-thiosulfotransferase: AV940_05300.
* 3'-Phosphoadenylyl sulfate => Adenylyl sulfate. 3'-Phosphoadenylyl sulfate + H2O <=> Adenylyl sulfate + Orthophosphate (R00508, EC 3.1.3.7). Catalysed by 3'(2'), 5'-bisphosphate nucleotidase: AV940_19070, AV940_08920.
* Thiosulfate => Sulfite. Thiosulfate + Cyanide ion <=> Sulfite + Thiocyanate (R01931, EC 2.8.1.1). Catalysed by thiosulfate/3-mercaptopyruvate sulfurtransferase: AV940_05415; thiosulfate sulfurtransferase: AV940_00340.
* L-Homoserine => O-Succinyl-L-homoserine. Succinyl-CoA + L-Homoserine <=> CoA + O-Succinyl-L-homoserine (R01777, EC 2.3.1.46). Catalysed by homoserine O-acetyltransferase/O-succinyltransferase: AV940_08040; homoserine O-succinyltransferase/O-acetyltransferase: AV940_09635.

Modules complete in this genome:
* Cysteine biosynthesis, serine => cysteine (M00021)
* Assimilatory sulfate reduction, sulfate => H2S (M00176)
